Pathway: Phenylalanine metabolism - Pseudomonas iranensis
KEGG pathway pie00360
Organism: Pseudomonas iranensis (Prokaryotes > Bacteria > other Gammaproteobacteria > Pseudomonas)
Derived from the reference map by orthology, which does not show that the pathway is active here.
Only part of this genome's gene assignments is listed here.
Class: Metabolism > Amino acid metabolism

[Reactions]
* 5-Carboxy-2-pentenoyl-CoA => (3S)-3-Hydroxyadipyl-CoA. 5-Carboxy-2-pentenoyl-CoA + H2O <=> (3S)-3-Hydroxyadipyl-CoA (R06942, EC 4.2.1.17). Catalysed by enoyl-CoA hydratase: HU724_014865.
* Phenylpyruvate <=> L-Phenylalanine. L-Phenylalanine + 2-Oxoglutarate <=> Phenylpyruvate + L-Glutamate (R00694, EC 2.6.1.1, 2.6.1.57, 2.6.1.9). Catalysed by aspartate aminotransferase: HU724_008165; histidinol-phosphate aminotransferase: hisC (HU724_005265), hisC (HU724_020385); aromatic-amino-acid transaminase: HU724_010130.
* D-Phenylalanine => Phenylpyruvate. D-Phenylalanine + H2O + Quinone <=> Phenylpyruvate + Ammonia + Hydroquinone (R01374, EC 1.4.5.1). Catalysed by D-amino-acid dehydrogenase: dadA (HU724_000055).
* Phenylpyruvate => 2-Hydroxyphenylacetate. Phenylpyruvate + Oxygen <=> 2-Hydroxyphenylacetate + CO2 (R01372, EC 1.13.11.27). Catalysed by 4-hydroxyphenylpyruvate dioxygenase: hppD (HU724_015885).
* 2-Phenylacetamide => Phenylacetic acid. 2-Phenylacetamide + H2O <=> Phenylacetic acid + Ammonia (R02540, EC 3.5.1.4). Catalysed by amidase: HU724_015355.
* L-Phenylalanine => N-Acetyl-L-phenylalanine. Acetyl-CoA + L-Phenylalanine <=> CoA + N-Acetyl-L-phenylalanine (R00693, EC 2.3.1.53). Catalysed by L-phenylalanine/L-methionine N-acetyltransferase: HU724_014300.
* L-Phenylalanine => 2-Phenylacetamide. L-Phenylalanine + Oxygen <=> 2-Phenylacetamide + CO2 (R00698, EC 1.11.1.21). Catalysed by catalase-peroxidase: katG (HU724_011525).
* Phenethylamine <=> Phenylacetaldehyde. Phenethylamine + Oxygen + H2O <=> Phenylacetaldehyde + Ammonia + Hydrogen peroxide (R02613, EC 1.4.3.4). Catalysed by monoamine oxidase: HU724_026380.
* L-Phenylalanine => L-Tyrosine. Tetrahydrobiopterin + L-Phenylalanine + Oxygen <=> Dihydrobiopterin + L-Tyrosine + H2O (R01795, EC 1.14.16.1). Catalysed by phenylalanine-4-hydroxylase: phhA (HU724_008175).
